Pathway: D-Amino acid metabolism - Conchiformibius steedae
KEGG pathway cste00470
Organism: Conchiformibius steedae (Prokaryotes > Bacteria > Betaproteobacteria > Conchiformibius)
Derived from the reference map by orthology, which does not show that the pathway is active here.
Only part of this genome's gene assignments is listed here.
Class: Metabolism > Metabolism of other amino acids

Reactions
  L-Arginine <=> D-Arginine (R00567, EC 5.1.1.10). Catalysed by amino-acid racemase: H3L98_05185.
  L-Alanine <=> D-Alanine (R00401, EC 5.1.1.1). Catalysed by alanine racemase: alr (H3L98_03265).
  D-Alanine => D-Alanyl-D-alanine. ATP + 2 D-Alanine <=> ADP + Orthophosphate + D-Alanyl-D-alanine (R01150, EC 6.3.2.4). Catalysed by D-alanine-D-alanine ligase: H3L98_09730.
  L-Glutamine <=> D-Glutamine (R00579, EC 5.1.1.10). Catalysed by amino-acid racemase: H3L98_05185.
  D-Glutamate => UDP-N-acetylmuramoyl-L-alanyl-D-glutamate. ATP + UDP-N-acetylmuramoyl-L-alanine + D-Glutamate <=> ADP + Orthophosphate + UDP-N-acetylmuramoyl-L-alanyl-D-glutamate (R02783, EC 6.3.2.9). Catalysed by UDP-N-acetylmuramoylalanine--D-glutamate ligase: murD (H3L98_05875).
  L-Glutamate <=> D-Glutamate (R00260, EC 5.1.1.3). Catalysed by glutamate racemase: H3L98_08600.
  L-Serine <=> D-Serine (R00589, EC 5.1.1.10). Catalysed by amino-acid racemase: H3L98_05185.
  D-Serine <=> Pyruvate. D-Serine <=> Pyruvate + Ammonia (R00221, EC 4.3.1.18). Catalysed by D-serine dehydratase: H3L98_08970.
  L-Ornithine <=> D-Ornithine (R00672, EC 5.1.1.10). Catalysed by amino-acid racemase: H3L98_05185.
  D-Phenylalanine => Phenylpyruvate. D-Phenylalanine + H2O + Quinone <=> Phenylpyruvate + Ammonia + Hydroquinone (R01374, EC 1.4.5.1). Catalysed by D-amino-acid dehydrogenase: H3L98_03780.
  L-Cysteine <=> D-Cysteine (R00903, EC 5.1.1.10). Catalysed by amino-acid racemase: H3L98_05185.
  LL-2,6-Diaminoheptanedioate <=> meso-2,6-Diaminoheptanedioate (R02735, EC 5.1.1.7). Catalysed by diaminopimelate epimerase: dapF (H3L98_09335).
  meso-2,6-Diaminoheptanedioate => L-Lysine. meso-2,6-Diaminoheptanedioate <=> L-Lysine + CO2 (R00451, EC 4.1.1.20). Catalysed by diaminopimelate decarboxylase: lysA (H3L98_05740).
  L-Lysine <=> D-Lysine (R00460, EC 5.1.1.10). Catalysed by amino-acid racemase: H3L98_05185.
